L-lysine biosynthesis via DAP pathway in Allofrancisella frigidaquae

Class: Amino-acid biosynthesis. Proteins placed by automatic annotation (unreviewed entries).

Sub-pathway: (S)-tetrahydrodipicolinate from L-aspartate
Step 1 of 4: aspartate kinase (EC 2.7.2.4). Genes: E3E15_00655 (A0A6M3HS12)
  L-aspartate + ATP = 4-phospho-L-aspartate + ADP [RHEA:23776]
